A KEGG organism pathway
Organism: Arthrobacter jinronghuae (Prokaryotes > Bacteria > Actinomycetota > Arthrobacter)
Projected from a reference pathway through KEGG orthologs, so not all of it need apply to this organism.
Only part of this genome's gene assignments is listed here.

## Reaction sequence 1
1. Acetyl-CoA + Oxaloacetate <=> Citrate. Citrate + CoA <=> Acetyl-CoA + H2O + Oxaloacetate (R00351, EC 2.3.3.1). Catalysed by citrate synthase: N2K98_06525, N2K98_12745.
2. Citrate <=> Isocitrate. Citrate <=> cis-Aconitate + H2O (R01325, EC 4.2.1.3). Catalysed by aconitate hydratase: N2K98_07280. Then: Isocitrate <=> cis-Aconitate + H2O (R01900, EC 4.2.1.3). Catalysed by aconitate hydratase: N2K98_07280. Alternatively: Citrate <=> Isocitrate (R01324, EC 4.2.1.3). Catalysed by aconitate hydratase: N2K98_07280.
3. Isocitrate => 2-Oxoglutarate. Isocitrate + NADP+ <=> Oxalosuccinate + NADPH + H+ (R01899, EC 1.1.1.42). Catalysed by isocitrate dehydrogenase: N2K98_04120. Then: Oxalosuccinate <=> 2-Oxoglutarate + CO2 (R00268, EC 1.1.1.42). Catalysed by isocitrate dehydrogenase: N2K98_04120. Alternatively: Isocitrate + NADP+ <=> 2-Oxoglutarate + CO2 + NADPH + H+ (R00267, EC 1.1.1.42). Catalysed by isocitrate dehydrogenase: N2K98_04120.
4. 2-Oxoglutarate + Enzyme N6-(lipoyl)lysine => [Dihydrolipoyllysine-residue succinyltransferase] S-succinyldihydrolipoyllysine. 2-Oxoglutarate + Thiamin diphosphate <=> 3-Carboxy-1-hydroxypropyl-ThPP + CO2 (R00621, EC 1.2.4.2). Catalysed by multifunctional 2-oxoglutarate metabolism enzyme: N2K98_11930. Then: 3-Carboxy-1-hydroxypropyl-ThPP + Enzyme N6-(lipoyl)lysine <=> [Dihydrolipoyllysine-residue succinyltransferase] S-succinyldihydrolipoyllysine + Thiamin diphosphate (R03316, EC 1.2.4.2). Catalysed by multifunctional 2-oxoglutarate metabolism enzyme: N2K98_11930. Alternatively: 2-Oxoglutarate + Enzyme N6-(lipoyl)lysine <=> [Dihydrolipoyllysine-residue succinyltransferase] S-succinyldihydrolipoyllysine + CO2 (R01700, EC 1.2.4.2). Catalysed by multifunctional 2-oxoglutarate metabolism enzyme: N2K98_11930.
5. [Dihydrolipoyllysine-residue succinyltransferase] S-succinyldihydrolipoyllysine <=> Succinyl-CoA + Enzyme N6-(dihydrolipoyl)lysine. Succinyl-CoA + Enzyme N6-(dihydrolipoyl)lysine <=> CoA + [Dihydrolipoyllysine-residue succinyltransferase] S-succinyldihydrolipoyllysine (R02570, EC 2.3.1.61). Catalysed by multifunctional 2-oxoglutarate metabolism enzyme: N2K98_11930.
6. Enzyme N6-(dihydrolipoyl)lysine <=> Enzyme N6-(lipoyl)lysine. Enzyme N6-(dihydrolipoyl)lysine + NAD+ <=> Enzyme N6-(lipoyl)lysine + NADH + H+ (R07618, EC 1.8.1.4). Catalysed by dihydrolipoyl dehydrogenase: lpdA (N2K98_07105), lpdA (N2K98_08650).
7. Succinyl-CoA <=> Succinate. ATP + Succinate + CoA <=> ADP + Orthophosphate + Succinyl-CoA (R00405, EC 6.2.1.5). Catalysed by succinyl-CoA synthetase alpha subunit: sucD (N2K98_02855); succinyl-CoA synthetase beta subunit: sucC (N2K98_02850). Alternatively: Succinyl-CoA + Acetate <=> Acetyl-CoA + Succinate (R10343, EC 2.8.3.18). Catalysed by succinyl-CoA:acetate CoA-transferase: N2K98_02625.
8. Succinate <=> Fumarate. Quinone + Succinate <=> Hydroquinone + Fumarate (R02164, EC 1.3.5.1). Catalysed by succinate dehydrogenase flavoprotein subunit: sdhA (N2K98_04265); succinate dehydrogenase iron-sulfur subunit: N2K98_04260; succinate dehydrogenase cytochrome b subunit: sdhC (N2K98_04275).
9. Fumarate <=> (S)-Malate. (S)-Malate <=> Fumarate + H2O (R01082, EC 4.2.1.2). Catalysed by fumarate hydratase, class II: N2K98_04490.
10. (S)-Malate => Oxaloacetate. (S)-Malate + Quinone <=> Oxaloacetate + Hydroquinone (R00361, EC 1.1.5.4). Catalysed by malate dehydrogenase (quinone): N2K98_11455.

## Reaction sequence 2
1. Pyruvate + Thiamin diphosphate => 2-(alpha-Hydroxyethyl)thiamine diphosphate. Pyruvate + Thiamin diphosphate <=> 2-(alpha-Hydroxyethyl)thiamine diphosphate + CO2 (R00014, EC 1.2.4.1). Catalysed by pyruvate dehydrogenase E1 component: aceE (N2K98_10870).
2. 2-(alpha-Hydroxyethyl)thiamine diphosphate + Enzyme N6-(lipoyl)lysine <=> [Dihydrolipoyllysine-residue acetyltransferase] S-acetyldihydrolipoyllysine + Thiamin diphosphate (R03270, EC 1.2.4.1). Catalysed by pyruvate dehydrogenase E1 component: aceE.
3. [Dihydrolipoyllysine-residue acetyltransferase] S-acetyldihydrolipoyllysine <=> Acetyl-CoA + Enzyme N6-(dihydrolipoyl)lysine. Acetyl-CoA + Enzyme N6-(dihydrolipoyl)lysine <=> CoA + [Dihydrolipoyllysine-residue acetyltransferase] S-acetyldihydrolipoyllysine (R02569, EC 2.3.1.12). Catalysed by pyruvate dehydrogenase E2 component (dihydrolipoyllysine-residue acetyltransferase): sucB (N2K98_07100).
* Alternative to steps 1-3: Pyruvate => Acetyl-CoA. Pyruvate + CoA + NAD+ <=> Acetyl-CoA + CO2 + NADH + H+ (R00209, EC 1.2.1.104). Catalysed by pyruvate dehydrogenase E1 component: aceE; dihydrolipoyl dehydrogenase: lpdA; pyruvate dehydrogenase E2 component (dihydrolipoyllysine-residue acetyltransferase): sucB.
4. Enzyme N6-(dihydrolipoyl)lysine <=> Enzyme N6-(lipoyl)lysine. Reaction R07618 (lpdA), as in step 6 of reaction sequence 1.

## Further reactions
* Oxaloacetate => Phosphoenolpyruvate. GTP + Oxaloacetate <=> GDP + Phosphoenolpyruvate + CO2 (R00431, EC 4.1.1.32). Catalysed by phosphoenolpyruvate carboxykinase (GTP): N2K98_01895.
* Oxaloacetate => Phosphoenolpyruvate. ITP + Oxaloacetate <=> IDP + Phosphoenolpyruvate + CO2 (R00726, EC 4.1.1.32). Catalysed by phosphoenolpyruvate carboxykinase (GTP): N2K98_01895.
* Pyruvate => Oxaloacetate. ATP + Pyruvate + HCO3- <=> ADP + Orthophosphate + Oxaloacetate (R00344, EC 6.4.1.1). Catalysed by pyruvate carboxylase: N2K98_06725.

Name of this pathway: Citrate cycle (TCA cycle) - Arthrobacter jinronghuae
KEGG pathway ajr00020
Class: Metabolism > Carbohydrate metabolism

The citrate cycle (TCA cycle, Krebs cycle) is an important aerobic pathway for the final steps of the oxidation of carbohydrates and fatty acids. The cycle starts with acetyl-CoA, the activated form of acetate, derived from glycolysis and pyruvate oxidation for carbohydrates and from beta oxidation of fatty acids. The two-carbon acetyl group in acetyl-CoA is transferred to the four-carbon compound of oxaloacetate to form the six-carbon compound of citrate. In a series of reactions two carbons in citrate are oxidized to CO2 and the reaction pathway supplies NADH for use in the oxidative phosphorylation and other metabolic processes. The pathway also supplies important precursor metabolites including 2-oxoglutarate. At the end of the cycle the remaining four-carbon part is transformed back to oxaloacetate. According to the genome sequence data, many organisms seem to lack genes for the full cycle, but contain genes for specific segments.

## Modules complete in this genome
* Citrate cycle, first carbon oxidation, oxaloacetate => 2-oxoglutarate (M00010)
* Citrate cycle, second carbon oxidation, 2-oxoglutarate => oxaloacetate (M00011)
* Gluconeogenesis, oxaloacetate => fructose-6P (M00003)
* Citrate cycle (TCA cycle, Krebs cycle) (M00009)
* Pyruvate oxidation, pyruvate => acetyl-CoA (M00307)
* Methylcitrate cycle (M00982)
